Pentose phosphate pathway - Actimicrobium sp. CCC2.4
KEGG pathway actb00030
Organism: Actimicrobium sp. CCC2.4 (Prokaryotes > Bacteria > Betaproteobacteria > Actimicrobium)
The steps and any description are KEGG's general ones. This genome's genes are matched to them by orthology.
Class: Metabolism > Carbohydrate metabolism

[Pentose phosphate pathway, non-oxidative phase, fructose-6P => ribose-5P (module M00007, complete in this genome)]
Step 1: D-Fructose 6-phosphate + D-Glyceraldehyde 3-phosphate <=> D-Erythrose 4-phosphate + D-Xylulose 5-phosphate (R01067, EC 2.2.1.1). Catalysed by transketolase: tkt (RHM62_17155).
Step 2: D-Erythrose 4-phosphate + D-Fructose 6-phosphate <=> Sedoheptulose 7-phosphate + D-Glyceraldehyde 3-phosphate. Sedoheptulose 7-phosphate + D-Glyceraldehyde 3-phosphate <=> D-Erythrose 4-phosphate + D-Fructose 6-phosphate (R08575, EC 2.2.1.2). Catalysed by transaldolase: tal (RHM62_05865).
Step 3: Sedoheptulose 7-phosphate + D-Glyceraldehyde 3-phosphate <=> D-Ribose 5-phosphate + D-Xylulose 5-phosphate (R01641, EC 2.2.1.1). Catalysed by transketolase: tkt.
Step 4: D-Xylulose 5-phosphate <=> D-Ribulose 5-phosphate. D-Ribulose 5-phosphate <=> D-Xylulose 5-phosphate (R01529, EC 5.1.3.1). Catalysed by ribulose-phosphate 3-epimerase: rpe (RHM62_00045).
Step 5: D-Ribulose 5-phosphate <=> D-Ribose 5-phosphate. D-Ribose 5-phosphate <=> D-Ribulose 5-phosphate (R01056, EC 5.3.1.6). Catalysed by ribose 5-phosphate isomerase A: rpiA (RHM62_07170).

[Entner-Doudoroff pathway, glucose-6P => glyceraldehyde-3P + pyruvate (module M00008, complete in this genome)]
Step 1: beta-D-Glucose 6-phosphate => D-Glucono-1,5-lactone 6-phosphate. beta-D-Glucose 6-phosphate + NADP+ <=> D-Glucono-1,5-lactone 6-phosphate + NADPH + H+ (R02736, EC 1.1.1.363, 1.1.1.49). Catalysed by glucose-6-phosphate 1-dehydrogenase: zwf (RHM62_01245), zwf (RHM62_07110).
Step 2: D-Glucono-1,5-lactone 6-phosphate => 6-Phospho-D-gluconate. D-Glucono-1,5-lactone 6-phosphate + H2O <=> 6-Phospho-D-gluconate (R02035, EC 3.1.1.31). Catalysed by 6-phosphogluconolactonase: pgl (RHM62_01240).
Step 3: 6-Phospho-D-gluconate => 2-Dehydro-3-deoxy-6-phospho-D-gluconate. 6-Phospho-D-gluconate <=> 2-Dehydro-3-deoxy-6-phospho-D-gluconate + H2O (R02036, EC 4.2.1.12). Catalysed by phosphogluconate dehydratase: edd (RHM62_07120).
Step 4: 2-Dehydro-3-deoxy-6-phospho-D-gluconate <=> D-Glyceraldehyde 3-phosphate + Pyruvate (R05605, EC 4.1.2.14). Catalysed by 2-dehydro-3-deoxyphosphogluconate aldolase / (4S)-4-hydroxy-2-oxoglutarate aldolase: eda (RHM62_07125).

[Pentose phosphate pathway (Pentose phosphate cycle) (module M00004, partly present)]
Step 1: beta-D-Glucose 6-phosphate => D-Glucono-1,5-lactone 6-phosphate. Reaction R02736 (zwf), as in step 1 of module M00008. Alternatively: beta-D-Glucose 6-phosphate + NAD+ <=> D-Glucono-1,5-lactone 6-phosphate + NADH + H+ (R10907, EC 1.1.1.363). Catalysed by glucose-6-phosphate 1-dehydrogenase: zwf.
Step 2: D-Glucono-1,5-lactone 6-phosphate => 6-Phospho-D-gluconate. Reaction R02035 (pgl), as in step 2 of module M00008.
Step 3: 6-Phospho-D-gluconate => D-Ribulose 5-phosphate. Reaction R01528 or R10221. No gene is listed for this step.
Step 4: D-Ribulose 5-phosphate <=> D-Xylulose 5-phosphate. Reaction R01529 (rpe), as in step 4 of module M00007.
Step 5: From the product of step 3: D-Ribulose 5-phosphate <=> D-Ribose 5-phosphate. Reaction R01056 (rpiA), as in step 5 of module M00007.
Step 6: D-Ribose 5-phosphate + D-Xylulose 5-phosphate <=> Sedoheptulose 7-phosphate + D-Glyceraldehyde 3-phosphate. Reaction R01641 (tkt), as in step 3 of module M00007.
Step 7: Sedoheptulose 7-phosphate + D-Glyceraldehyde 3-phosphate <=> D-Erythrose 4-phosphate + D-Fructose 6-phosphate. Reaction R08575 (tal), as in step 2 of module M00007.
Step 8: D-Erythrose 4-phosphate + D-Xylulose 5-phosphate <=> D-Fructose 6-phosphate + D-Glyceraldehyde 3-phosphate. Reaction R01067 (tkt), as in step 1 of module M00007.
Step 9: D-Fructose 6-phosphate <=> alpha-D-Glucose 6-phosphate. alpha-D-Glucose 6-phosphate <=> D-Fructose 6-phosphate (R13199, EC 5.3.1.9). Catalysed by glucose-6-phosphate isomerase: pgi (RHM62_07115).
Step 10: alpha-D-Glucose 6-phosphate <=> beta-D-Glucose 6-phosphate (R02739, EC 5.3.1.9). Catalysed by glucose-6-phosphate isomerase: pgi.

[Further reactions]
- D-Fructose 1,6-bisphosphate <=> D-Glyceraldehyde 3-phosphate. D-Fructose 1,6-bisphosphate <=> Glycerone phosphate + D-Glyceraldehyde 3-phosphate (R01068, EC 4.1.2.13). Catalysed by fructose-bisphosphate aldolase, class II: fba (RHM62_17735).
- D-Ribose 5-phosphate <=> 5-Phospho-alpha-D-ribose 1-diphosphate. ATP + D-Ribose 5-phosphate <=> AMP + 5-Phospho-alpha-D-ribose 1-diphosphate (R01049, EC 2.7.6.1). Catalysed by ribose-phosphate pyrophosphokinase: RHM62_03505.
- D-Fructose 1,6-bisphosphate => D-Fructose 6-phosphate. D-Fructose 1,6-bisphosphate + H2O <=> D-Fructose 6-phosphate + Orthophosphate (R00762, EC 3.1.3.11). Catalysed by fructose-1,6-bisphosphatase I: RHM62_05845.
- alpha-D-Glucose 6-phosphate <=> beta-D-Fructose 6-phosphate (R02740, EC 5.3.1.9). Catalysed by glucose-6-phosphate isomerase: pgi.
- D-Gluconic acid <=> 2-Keto-D-gluconic acid. D-Gluconic acid + NADP+ <=> 2-Keto-D-gluconic acid + NADPH + H+ (R01739, EC 1.1.1.215). Catalysed by glyoxylate/hydroxypyruvate/2-ketogluconate reductase: RHM62_06795.
- D-Glycerate => 2-Phospho-D-glycerate. D-Glycerate + ATP <=> 2-Phospho-D-glycerate + ADP (R08572, EC 2.7.1.165). Catalysed by glycerate 2-kinase: RHM62_01415.
- D-Ribose <=> D-Ribose 5-phosphate. ATP + D-Ribose <=> ADP + D-Ribose 5-phosphate (R01051, EC 2.7.1.15). Catalysed by ribokinase: rbsK (RHM62_16160).
- alpha-D-Ribose 1-phosphate <=> D-Ribose 5-phosphate (R01057, EC 5.4.2.2). Catalysed by phosphomannomutase / phosphoglucomutase: RHM62_05005.
- Deoxyribose <=> 2-Deoxy-D-ribose 5-phosphate. 2-Deoxy-D-ribose 5-phosphate + ADP <=> Deoxyribose + ATP (R02750, EC 2.7.1.15). Catalysed by ribokinase: rbsK.

[Modules complete in this genome]
- PRPP biosynthesis, ribose-5P => PRPP (M00005)
- Pentose phosphate pathway, non-oxidative phase, fructose-6P => ribose-5P (M00007)
- Entner-Doudoroff pathway, glucose-6P => glyceraldehyde-3P + pyruvate (M00008)
